FMN biosynthesis in Psychrobacillus lasiicapitis

Class: Cofactor biosynthesis. Proteins placed by automatic annotation (unreviewed entries).

Sub-pathway: FMN from riboflavin (ATP route)
Step 1 of 1: riboflavin kinase (EC 2.7.1.26); FAD synthase (EC 2.7.7.2). Genes: ribF (FG382_05070, A0A544TF50)
  riboflavin + ATP = FMN + ADP + H(+) [RHEA:14357]
  FMN + ATP + H(+) = FAD + diphosphate [RHEA:17237]
